Signaling by SCF-KIT

Organism: Danio rerio
Source: Reactome R-DRE-1433557

Inferred computationally, by protein orthology, from the curated human pathway; names of forms and residue numbers follow that pathway's proteins.

Parent pathway: Signaling by Receptor Tyrosine Kinases
Sub-pathways:
- Regulation of KIT signaling

PMID: 17350321, 16475976, 7688988, 15526160, 2004790, 16483568, 19540337

Steps, following the curated links (steps without a link are placed after those that make their inputs):

Step 1: Processing of SCF isoform 1
kitlga(26-273) [plasma membrane] -> kitlga(26-190) [extracellular region] + kitlga(192-273) [extracellular region]
Enzyme or catalyst: Endopeptidases for SCF processing [extracellular region], endopeptidase activity
Where:
  Endopeptidases for SCF processing = any of Homologues of CMA1, MMP9(107-707) (mmp9)
  Homologues of CMA1 = any of si:ch211-212d10.1(22-247), gzm3(22-247), gzm3.3(22-247), gzm3.4(22-247)
PMID: 12062105, 9256427, 15526160, 17344430
Next: step 2

Step 2: Dimerization of sSCF
2 kitlga(26-190) -> sSCF dimer
Compartment: extracellular region
Where:
  sSCF dimer = complex of 2 kitlga(26-190)
PMID: 10884405, 8636116
Next: step 3

Step 3: Interaction of KIT and sSCF
sSCF dimer [extracellular region] + KIT (kita) [plasma membrane] -> KIT:sSCF dimer [plasma membrane]
Where:
  KIT:sSCF dimer = complex of sSCF dimer, KIT (kita)
PMID: 7506952, 1375232, 10884405, 8695790, 8774734, 7680037, 10523834, 1714377, 17662946, 9045650, 8636116, 16737840, 12824176
Next: step 4

Step 4: Dimerization of KIT upon SCF binding
KIT:sSCF dimer + KIT (kita) -> KIT:sSCF dimer:KIT
Compartment: plasma membrane
Where:
  KIT:sSCF dimer:KIT = complex of sSCF dimer, 2 KIT (kita)
PMID: 9446650, 17350321, 9045650, 7529140, 8636116, 17255936, 17662946
Next: step 10, step 5

Step 5: Autophosphorylation of KIT
KIT:sSCF dimer:KIT [plasma membrane] + 14 ATP [cytosol] -> 14 ADP [cytosol] + p-7Y-KIT:sSCF dimer:p-7Y-KIT [plasma membrane]
Enzyme or catalyst: KIT:sSCF dimer:KIT [plasma membrane], protein tyrosine kinase activity (EC 2.7.10.2)
Inhibitors (-): KIT:sSCF dimer:KIT:type I KIT binding TKIs: [plasma membrane] | KIT:ripretinib [plasma membrane] | p-KIT (S741,746):PKC alpha [plasma membrane] | KIT:type II TKIs [plasma membrane]
Where:
  p-7Y-KIT:sSCF dimer:p-7Y-KIT = complex of sSCF dimer, 2 p-7Y-KIT (kita)
  p-7Y-KIT (kita): with O4'-phospho-L-tyrosine at 568, O4'-phospho-L-tyrosine at 570, O4'-phospho-L-tyrosine at 703, O4'-phospho-L-tyrosine at 721, O4'-phospho-L-tyrosine at 730, O4'-phospho-L-tyrosine at 823, O4'-phospho-L-tyrosine at 936
  KIT:sSCF dimer:KIT:type I KIT binding TKIs: = complex of KIT:sSCF dimer:KIT, type I KIT binding TKIs
  type I KIT binding TKIs = any of TKI258, PKC412, BLU285
  TKI258 = dovitinib [Guide to Pharmacology:5962]
  PKC412 = midostaurin [Guide to Pharmacology:5702]
  BLU285 = avapritinib [Guide to Pharmacology:10368]
  KIT:ripretinib = complex of DCC2618, KIT (kita)
  DCC2618 = ripretinib [Guide to Pharmacology:9175]
  p-KIT (S741,746):PKC alpha = complex of PRKCA (prkcaa), p-S741,S746-KIT (kita)
  p-S741,S746-KIT (kita): with O-phospho-L-serine at 741, O-phospho-L-serine at 746
  KIT:type II TKIs = complex of type II KIT binding TKIs, KIT (kita)
  type II KIT binding TKIs = any of imatinib, Sutent, regorafenib, sorafenib, AMN107, AP24534, AB1010, dasatinib, XL184, Inlyta®, E7080
  imatinib = imatinib [Guide to Pharmacology:5687]
  Sutent = sunitinib [Guide to Pharmacology:5713]
  regorafenib = regorafenib [Guide to Pharmacology:5891]
  sorafenib = sorafenib [Guide to Pharmacology:5711]
  AMN107 = nilotinib [Guide to Pharmacology:5697]
  AP24534 = ponatinib [Guide to Pharmacology:5890]
  AB1010 = masitinib [Guide to Pharmacology:5656]
  dasatinib = dasatinib [Guide to Pharmacology:5678]
  XL184 = cabozantinib [Guide to Pharmacology:5887]
  Inlyta® = axitinib [Guide to Pharmacology:5659]
  E7080 = lenvatinib [Guide to Pharmacology:7426]
PMID: 16129412, 7509796, 10377264, 9038210, 20147452, 12824176
Next: step 8, step 9, step 7, step 6

Step 6: Direct recruitment of PI3K to p-KIT
PI3K alpha [cytosol] + p-7Y-KIT:sSCF dimer:p-7Y-KIT [plasma membrane] -> PI3K:p-KIT:sSCF dimer:p-KIT [plasma membrane]
Where:
  PI3K alpha = complex of PI3K-regulatory subunits, PIK3CA
  PI3K-regulatory subunits = any of PIK3R1, PIK3R2, pik3r3a
  PI3K:p-KIT:sSCF dimer:p-KIT = complex of PI3K alpha, p-7Y-KIT:sSCF dimer:p-7Y-KIT
PMID: 16129412, 11520784, 15526160, 16483568
Next: step 22
Leads on, in another pathway, to: PI3K phosphorylates PIP2 to PIP3 (in PI3K/AKT Signaling)

Step 7: GRB2:SOS interacts with p-KIT
GRB2-1:SOS1 [cytosol] + p-7Y-KIT:sSCF dimer:p-7Y-KIT [plasma membrane] -> GRB2:SOS1:p-KIT complex [plasma membrane]
Where:
  GRB2-1:SOS1 = complex of Homologues of GRB2-1, SOS1
  Homologues of GRB2-1 = any of grb2a, grb2b
  GRB2:SOS1:p-KIT complex = complex of GRB2-1:SOS1, p-7Y-KIT:sSCF dimer:p-7Y-KIT
PMID: 16129412, 8950973, 18697750, 17904548, 15526160, 10582339, 10377264
Next: step 23
Leads on, in another pathway, to: RAS GEFs promote RAS nucleotide exchange (in RAF/MAP kinase cascade)

Step 8: Interaction of other tyrosine kinases with p-KIT
Tyrosine kinases [cytosol] + p-7Y-KIT:sSCF dimer:p-7Y-KIT [plasma membrane] -> Tyrosine kinases:p-KIT complex [plasma membrane]
Where:
  Tyrosine kinases = any of FER, TEC
  Tyrosine kinases:p-KIT complex = complex of Tyrosine kinases, p-7Y-KIT:sSCF dimer:p-7Y-KIT
PMID: 16129412, 7536744, 7526158, 9038210, 12192036, 10679268

Step 9: Interaction of other adapter proteins with p-KIT
Adapter proteins [cytosol] + p-7Y-KIT:sSCF dimer:p-7Y-KIT [plasma membrane] -> Adapter proteins:p-KIT complex [plasma membrane]
Where:
  Adapter proteins = any of grap2a, grapa, grb10a
  Adapter proteins:p-KIT complex = complex of Adapter proteins, p-7Y-KIT:sSCF dimer:p-7Y-KIT
PMID: 16129412, 8647802, 11809791, 10377264, 9872323

Step 10: KIT binds type I TKIs
KIT:sSCF dimer:KIT [plasma membrane] + type I KIT binding TKIs [cytosol] -> KIT:sSCF dimer:KIT:type I KIT binding TKIs: [plasma membrane]
PMID: 29704617, 27536065

Step 11: JAK2 binds to p-KIT
2 JAK2 (jak2b) [cytosol] + SFKs:p-KIT complex [plasma membrane] -> JAK2:SFKS:p-KIT complex [plasma membrane]
Where:
  SFKs:p-KIT complex = complex of Src family tyrosine kinases (SFKs), p-7Y-KIT:sSCF dimer:p-7Y-KIT
  Src family tyrosine kinases (SFKs) = any of FYN (fynb), YES1, SRC-2, LCK
  JAK2:SFKS:p-KIT complex = complex of 2 JAK2 (jak2b), SFKs:p-KIT complex
PMID: 15102475, 8611693
Next: step 12

Step 12: Phosphorylation of JAK2
JAK2:SFKS:p-KIT complex [plasma membrane] + 2 ATP [cytosol] -> p-JAK2:SFKs:p-KIT complex [plasma membrane] + 2 ADP [cytosol]
Enzyme or catalyst: JAK2:SFKS:p-KIT complex [plasma membrane], protein tyrosine kinase activity (active unit: JAK2 (jak2b)) (EC 2.7.10.2)
Where:
  p-JAK2:SFKs:p-KIT complex = complex of 2 p-Y1007-JAK2 (jak2b), SFKs:p-KIT complex
  p-Y1007-JAK2 (jak2b): with O4'-phospho-L-tyrosine at 1007
PMID: 9111318, 15143187, 20304997, 8611693
Next: step 13

Step 13: Recruitment of STATs
p-JAK2:SFKs:p-KIT complex [plasma membrane] + 2 STATs [cytosol] -> p-JAK2:SFKs:p-KIT complex:STATs [plasma membrane]
Where:
  STATs = any of stat1a(2-750), Homologues of STAT5A, stat5a(1-787)
  Homologues of STAT5A = any of stat6, stat5b(1-794), STAT5A
  p-JAK2:SFKs:p-KIT complex:STATs = complex of 2 p-Y1007-JAK2 (jak2b), 2 STATs, SFKs:p-KIT complex
PMID: 10358045, 9355737, 11494148
Next: step 14

Step 14: Phosphorylation of STATs
p-JAK2:SFKs:p-KIT complex:STATs [plasma membrane] + 8 ATP [cytosol] -> p-JAK2:SFKs:p-KIT complex:p-STATs [plasma membrane] + 8 ADP [cytosol]
Enzyme or catalyst: p-JAK2:SFKs:p-KIT complex:STATs [plasma membrane], protein tyrosine kinase activity (EC 2.7.10.2)
Where:
  p-JAK2:SFKs:p-KIT complex:p-STATs = complex of 2 p-Y1007-JAK2 (jak2b), 2 p-STATs, SFKs:p-KIT complex
  p-STATs = any of Homologues of p-Y694-STAT5A, phospho-stat5a(1-787) {O4'-phospho-L-tyrosine at 699}, phospho-stat1a(1-750) {O4'-phospho-L-tyrosine at 701}
  Homologues of p-Y694-STAT5A = any of phospho-stat6(1-794) {O4'-phospho-L-tyrosine at 694}, phospho-stat5b(1-794) {O4'-phospho-L-tyrosine at 694}, phospho-stat5a(1-794) {O4'-phospho-L-tyrosine at 694}
PMID: 10358045, 9355737, 15526160, 15451030
Next: step 15

Step 15: Dimerization of STATs
p-JAK2:SFKs:p-KIT complex:p-STATs -> p-JAK2:SFKs:p-KIT complex:p-STAT dimers
Compartment: plasma membrane
Where:
  p-JAK2:SFKs:p-KIT complex:p-STAT dimers = complex of 2 p-Y1007-JAK2 (jak2b), p-STAT dimer, SFKs:p-KIT complex
  p-STAT dimer = complex of 2 p-STATs
PMID: 10358045
Next: step 16

Step 16: Disassociation and translocation of STATs to the nucleus
p-JAK2:SFKs:p-KIT complex:p-STAT dimers [plasma membrane] -> p-JAK2:SFKs:p-KIT complex [plasma membrane] + p-STAT dimers [nucleoplasm]
Where:
  p-STAT dimers = complex of 2 p-STATs
PMID: 10358045, 15526160, 16483568

Step 17: Phosphorylation of SHP2 by SFKs
SHP2:SFKs:p-KIT:sSCF dimer:p-KIT [plasma membrane] + 2 ATP [cytosol] -> p-SHP2:p-KIT complex [plasma membrane] + 2 ADP [cytosol]
Enzyme or catalyst: SHP2:SFKs:p-KIT:sSCF dimer:p-KIT [plasma membrane], protein tyrosine kinase activity (active unit: Src family tyrosine kinases (SFKs)) (EC 2.7.10.2)
Where:
  SHP2:SFKs:p-KIT:sSCF dimer:p-KIT = complex of Ghost homologue of PTPN11, SFKs:p-KIT complex
  p-SHP2:p-KIT complex = complex of Ghost homologue of p-Y542,Y580-PTPN11, SFKs:p-KIT complex
PMID: 12923167, 7523381
Next: step 18

Step 18: GRB2 is indirectly recruited to p-KIT through SHP2
Homologues of GRB2-1 [cytosol] + p-SHP2:p-KIT complex [plasma membrane] -> GRB2:p-SHP2:p-KIT complex [plasma membrane]
Where:
  GRB2:p-SHP2:p-KIT complex = complex of Homologues of GRB2-1, p-SHP2:p-KIT complex
PMID: 10523831, 11707405, 7523381
Next: step 23, step 19

Step 19: Indirect recruitment of GAB2 to p-KIT
GAB2 [cytosol] + GRB2:p-SHP2:p-KIT complex [plasma membrane] -> GAB2:GRB2:p-SHP2:p-KIT complex [plasma membrane]
Where:
  GAB2:GRB2:p-SHP2:p-KIT complex = complex of GAB2, GRB2:p-SHP2:p-KIT complex
PMID: 18697750, 16873377
Next: step 20

Step 20: Phosphorylation of GAB2 by SFKs
GAB2:GRB2:p-SHP2:p-KIT complex [plasma membrane] + ATP [cytosol] -> p(Y)-GAB2:GRB2:p-SHP2:p-KIT complex [plasma membrane] + ADP [cytosol]
Enzyme or catalyst: GAB2:GRB2:p-SHP2:p-KIT complex [plasma membrane], protein tyrosine kinase activity (active unit: Src family tyrosine kinases (SFKs)) (EC 2.7.10.2)
Where:
  p(Y)-GAB2:GRB2:p-SHP2:p-KIT complex = complex of GRB2:p-SHP2:p-KIT complex, p-Y-GAB2
  p-Y-GAB2: with O4'-phospho-L-tyrosine
PMID: 18697750
Next: step 21

Step 21: Indirect recruitment of PI3K to KIT via p(Y)-GAB2
PI3K alpha [cytosol] + p(Y)-GAB2:GRB2:p-SHP2:p-KIT complex [plasma membrane] -> PI3K:p(Y)-GAB2:GRB2:p-SHP2:p-KIT complex [plasma membrane]
Where:
  PI3K:p(Y)-GAB2:GRB2:p-SHP2:p-KIT complex = complex of GRB2:p-SHP2:p-KIT complex, PI3K alpha, p-Y-GAB2
PMID: 18697750
Next: step 22

Step 22: Synthesis of PIP3 from PIP2 by PI3K
PIP2 [plasma membrane] + ATP [cytosol] -> PIP3 [plasma membrane] + ADP [cytosol]
Enzyme or catalyst: PI3K:p-KIT:sSCF dimer:p-KIT,PI3K:p(Y)-GAB2:GRB2:p-SHP2:p-KIT complex [plasma membrane], 1-phosphatidylinositol-3-kinase activity (active unit: PI3K) (EC 2.7.1.137)
Where:
  PIP2 = 1-phosphatidyl-1D-myo-inositol 4,5-bisphosphate(5-)
  PIP3 = 1-phosphatidyl-1D-myo-inositol 3,4,5-trisphosphate(7-)
  PI3K:p-KIT:sSCF dimer:p-KIT,PI3K:p(Y)-GAB2:GRB2:p-SHP2:p-KIT complex = any of PI3K:p(Y)-GAB2:GRB2:p-SHP2:p-KIT complex, PI3K:p-KIT:sSCF dimer:p-KIT
PMID: 12691919, 11395417, 18697750, 9651683, 15526160, 16483568, 12660731

Step 23: Activation of RAS by p-KIT bound SOS1
p21 RAS:GDP [plasma membrane] + GTP [cytosol] -> GDP [cytosol] + p21 RAS:GTP [plasma membrane]
Enzyme or catalyst: GRB2:SOS1:p-KIT complex [plasma membrane], guanyl-nucleotide exchange factor activity (active unit: SOS1)
Where:
  p21 RAS:GDP = complex of mature p21 RAS, GDP
  mature p21 RAS = any of S-Farn-Me-PalmS KRAS4A, S-Farn-Me PalmS NRAS (nras), S-Farn-Me-2xPalmS HRAS (hrasb)
  S-Farn-Me-PalmS KRAS4A: with S-farnesyl-L-cysteine methyl ester at 186, S-palmitoyl-L-cysteine at 180
  S-Farn-Me PalmS NRAS (nras): with S-farnesyl-L-cysteine methyl ester at 186, S-palmitoyl-L-cysteine at 181
  S-Farn-Me-2xPalmS HRAS (hrasb): with S-farnesyl-L-cysteine methyl ester at 186, S-palmitoyl-L-cysteine at 181, S-palmitoyl-L-cysteine at 184
  p21 RAS:GTP = complex of mature p21 RAS, GTP
PMID: 17052120, 16129412, 1371879, 16483568, 1721591

Step 24: KIT binds ripretinib
DCC2618 [cytosol] + KIT (kita) [plasma membrane] -> KIT:ripretinib [plasma membrane]
PMID: 31085175

Step 25: KIT binds type II TKIs
type II KIT binding TKIs [cytosol] + KIT (kita) [plasma membrane] -> KIT:type II TKIs [plasma membrane]
PMID: 29964125, 29704617, 27536065

Step 26: Phosphorylation of p-KIT on Y900 by Src kinases
2 ATP [cytosol] + SFKs:p-KIT complex [plasma membrane] -> SFKs:p-8Y-KIT:sSCF dimer:p-8Y-KIT [plasma membrane] + 2 ADP [cytosol]
Enzyme or catalyst: SFKs:p-KIT complex [plasma membrane], protein tyrosine kinase activity (active unit: Src family tyrosine kinases (SFKs)) (EC 2.7.10.2)
Where:
  SFKs:p-8Y-KIT:sSCF dimer:p-8Y-KIT = complex of p-8Y-KIT:sSCF dimer:p-8Y-KIT, Src family tyrosine kinases (SFKs)
  p-8Y-KIT:sSCF dimer:p-8Y-KIT = complex of 2 p-8Y-KIT (kita), sSCF dimer
  p-8Y-KIT (kita): with O4'-phospho-L-tyrosine at 568, O4'-phospho-L-tyrosine at 570, O4'-phospho-L-tyrosine at 703, O4'-phospho-L-tyrosine at 721, O4'-phospho-L-tyrosine at 730, O4'-phospho-L-tyrosine at 823, O4'-phospho-L-tyrosine at 900, O4'-phospho-L-tyrosine at 936
PMID: 12878163

Step 27: PTP-RO interacts with p-c-Kit complex
PTPRU (ptprub) + KIT (kita) -> PTPRU:KIT
Compartment: plasma membrane
Where:
  PTPRU:KIT = complex of PTPRU (ptprub), KIT (kita)
PMID: 10397721

Participating genes (sub-pathways included) (37): A0A0R4I9X7, cbl, fer, fynb, grap2a, grapa, grb10a, grb2a, grb2b, gzm3, gzm3.3, gzm3.4, hrasb, jak2b, kita, kitlga, kras, lck, mmp9, nras, pik3ca, pik3r1, pik3r2, pik3r3a, prkcaa, ptpn6, ptprub, sh2b2, si:ch211-212d10.1, sos1, src, stat1a, stat5a, stat5b, stat6, tec, yes1